5-methoxycarbonylmethyl-2-thiouridine-tRNA biosynthesis in Marmota marmota marmota

Class: tRNA modification. Proteins placed by automatic annotation (unreviewed entries).

Member: molybdopterin-synthase adenylyltransferase (EC 2.7.7.80); molybdopterin synthase sulfurtransferase (EC 2.8.1.11). Genes: MOCS3 (A0A8C5Z308)
  [molybdopterin-synthase sulfur-carrier protein]-C-terminal Gly-Gly + ATP + H(+) = [molybdopterin-synthase sulfur-carrier protein]-C-terminal Gly-Gly-AMP + diphosphate [RHEA:43616]
  [molybdopterin-synthase sulfur-carrier protein]-C-terminal Gly-Gly-AMP + S-sulfanyl-L-cysteinyl-[cysteine desulfurase] + AH2 = [molybdopterin-synthase sulfur-carrier protein]-C-terminal-Gly-aminoethanethioate + L-cysteinyl-[cysteine desulfurase] + A + AMP + 2 H(+) [RHEA:48612]
Member: tRNA carboxymethyluridine synthase (EC 2.3.1.311). Genes: ELP3 (A0A8C5ZFX8)
  uridine(34) in tRNA + acetyl-CoA + S-adenosyl-L-methionine + H2O = 5-(carboxymethyl)uridine(34) in tRNA + 5'-deoxyadenosine + L-methionine + CoA + 2 H(+) [RHEA:61020]
Other members. Genes: URM1 (A0A8C5YKC7), ELP1 (A0A8C5YQK1), CTU1 (A0A8C5YW99), ELP6 (A0A8C5Z1V3), ELP2 (A0A8C5Z4V1), ELP4 (A0A8C5Z5M7), CTU2 (A0A8C5ZA18), ELP5 (A0A8C5ZZW3)
